Phosphonate and phosphinate metabolism - Astur gentilis (Northern goshawk)
KEGG pathway agen00440
Organism: Astur gentilis (Northern goshawk) (Eukaryotes > Animals > Birds > Accipitriformes)
The steps and any description are KEGG's general ones. This genome's genes are matched to them by orthology.
Only part of this genome's gene assignments is listed here.
Class: Metabolism > Metabolism of other amino acids

Reactions
  2-Aminoethylphosphonate => CMP-2-aminoethylphosphonate. CTP + 2-Aminoethylphosphonate <=> Diphosphate + CMP-2-aminoethylphosphonate (R04247, EC 2.7.7.14). Catalysed by ethanolamine-phosphate cytidylyltransferase: PCYT2 (126043675).
  CMP-2-aminoethylphosphonate => Diacylglyceryl-2-aminoethylphosphonate. CMP-2-aminoethylphosphonate + 1,2-Diacyl-sn-glycerol <=> CMP + Diacylglyceryl-2-aminoethylphosphonate (R04920, EC 2.7.8.1). Catalysed by ethanolaminephosphotransferase: SELENOI (126046481), 126050131; choline/ethanolamine phosphotransferase: CEPT1 (126052292).
  N-Trimethyl-2-aminoethylphosphonate => CMP-N-trimethyl-2-aminoethylphosphonate. CTP + N-Trimethyl-2-aminoethylphosphonate <=> Diphosphate + CMP-N-trimethyl-2-aminoethylphosphonate (R02590, EC 2.7.7.15). Catalysed by choline-phosphate cytidylyltransferase: PCYT1A (126039254), PCYT1B (126053207).
  CMP-N-trimethyl-2-aminoethylphosphonate => Diacylglyceryl-N-trimethyl-2-aminoethylphosphonate. CMP-N-trimethyl-2-aminoethylphosphonate + 1,2-Diacyl-sn-glycerol <=> CMP + Diacylglyceryl-N-trimethyl-2-aminoethylphosphonate (R04922, EC 2.7.8.2). Catalysed by diacylglycerol cholinephosphotransferase: CHPT1 (126047612); choline/ethanolamine phosphotransferase: CEPT1.
